3,4-dihydroxybenzoate biosynthesis in Blastococcus colisei

Class: Aromatic compound metabolism. Proteins placed by automatic annotation (unreviewed entries).

Sub-pathway: 3,4-dihydroxybenzoate from 3-dehydroquinate
Step 2 of 2: 3-dehydroshikimate dehydratase (EC 4.2.1.118). Genes: FHU33_1628 (A0A543PDS6)
  3-dehydroshikimate = 3,4-dihydroxybenzoate + H2O [RHEA:24848]
